Cytoskeleton organisation > microtubular network > microtubule dynamics > microtubule (MT) plus-end-tracking
Magnolia biondii, MapMan bin assignment (PLAZA 5.0)

Identifier: 20.1.5.1
Parent bin: Cytoskeleton organisation > microtubular network > microtubule dynamics
Child terms with annotated genes: Cytoskeleton organisation > microtubular network > microtubule dynamics > microtubule (MT) plus-end-tracking > MT plus-end-tracking protein (EB1) (4); Cytoskeleton organisation > microtubular network > microtubule dynamics > microtubule (MT) plus-end-tracking > MT plus-end-tracking protein (SPR1) (4)

Cytoskeleton organisation > microtubular network > microtubule dynamics > microtubule (MT) plus-end-tracking > MT plus-end-tracking protein (EB1) (4):
MBI02_g14488_MAGBIO, MBI05_g33758_MAGBIO, MBI05_g35467_MAGBIO, MBI16_g34671_MAGBIO

Cytoskeleton organisation > microtubular network > microtubule dynamics > microtubule (MT) plus-end-tracking > MT plus-end-tracking protein (SPR1) (4):
MBI11_g37071_MAGBIO, MBI19_g21276_MAGBIO, MBI16_g10847_MAGBIO, MBI04_g39323_MAGBIO
